Organism: Dioscorea dumetorum
Source: MapMan bin assignment (PLAZA 5.0)

Genes assigned to this bin (2):
- DDU609G0003
- DDU606G0082

MapMan bin: RNA processing > organelle machinery > RNA modification > C-to-U RNA editing > PPR-type RNA editing factor activities > RNA editing factor (RARE1)
Identifier: 16.11.3.3.4.54
Parent bin: RNA processing > organelle machinery > RNA modification > C-to-U RNA editing > PPR-type RNA editing factor activities
